# Pentose phosphate pathway - Devosia ginsengisoli
KEGG pathway dea00030
Organism: Devosia ginsengisoli (Prokaryotes > Bacteria > Alphaproteobacteria > Devosia)
Genes are placed on KEGG's reference pathway by orthology. The organism may not use every step.
Class: Metabolism > Carbohydrate metabolism

[Pentose phosphate pathway, non-oxidative phase, fructose-6P => ribose-5P (module M00007, complete in this genome)]
Step 1: D-Fructose 6-phosphate + D-Glyceraldehyde 3-phosphate <=> D-Erythrose 4-phosphate + D-Xylulose 5-phosphate (R01067, EC 2.2.1.1). Catalysed by transketolase: tkt (FPZ08_11915), FPZ08_12220, FPZ08_12225.
Step 2: D-Erythrose 4-phosphate + D-Fructose 6-phosphate <=> Sedoheptulose 7-phosphate + D-Glyceraldehyde 3-phosphate. Sedoheptulose 7-phosphate + D-Glyceraldehyde 3-phosphate <=> D-Erythrose 4-phosphate + D-Fructose 6-phosphate (R08575, EC 2.2.1.2). Catalysed by transaldolase: fsa (FPZ08_00265).
Step 3: Sedoheptulose 7-phosphate + D-Glyceraldehyde 3-phosphate <=> D-Ribose 5-phosphate + D-Xylulose 5-phosphate (R01641, EC 2.2.1.1). Catalysed by transketolase: tkt, FPZ08_12220, FPZ08_12225.
Step 4: D-Xylulose 5-phosphate <=> D-Ribulose 5-phosphate. D-Ribulose 5-phosphate <=> D-Xylulose 5-phosphate (R01529, EC 5.1.3.1). Catalysed by ribulose-phosphate 3-epimerase: FPZ08_07720.
Step 5: D-Ribulose 5-phosphate <=> D-Ribose 5-phosphate. D-Ribose 5-phosphate <=> D-Ribulose 5-phosphate (R01056, EC 5.3.1.6). Catalysed by ribose 5-phosphate isomerase A: rpiA (FPZ08_02360).

[Pentose phosphate pathway (Pentose phosphate cycle) (module M00004, partly present)]
Step 1: beta-D-Glucose 6-phosphate => D-Glucono-1,5-lactone 6-phosphate. Reaction R02736 or R10907. No gene is listed for this step.
Step 2: D-Glucono-1,5-lactone 6-phosphate => 6-Phospho-D-gluconate. Reaction R02035. No gene is listed for this step.
Step 3: 6-Phospho-D-gluconate => D-Ribulose 5-phosphate. 6-Phospho-D-gluconate + NADP+ <=> D-Ribulose 5-phosphate + CO2 + NADPH + H+ (R01528, EC 1.1.1.44). Catalysed by 6-phosphogluconate dehydrogenase: gndA (FPZ08_07605). Alternatively: 6-Phospho-D-gluconate + NAD+ <=> D-Ribulose 5-phosphate + CO2 + NADH + H+ (R10221, EC 1.1.1.343). Catalysed by 6-phosphogluconate dehydrogenase: gndA.
Step 4: D-Ribulose 5-phosphate <=> D-Xylulose 5-phosphate. Reaction R01529 (FPZ08_07720), as in step 4 of module M00007.
Step 5: From the product of step 3: D-Ribulose 5-phosphate <=> D-Ribose 5-phosphate. Reaction R01056 (rpiA), as in step 5 of module M00007.
Step 6: D-Ribose 5-phosphate + D-Xylulose 5-phosphate <=> Sedoheptulose 7-phosphate + D-Glyceraldehyde 3-phosphate. Reaction R01641 (tkt, FPZ08_12220, FPZ08_12225), as in step 3 of module M00007.
Step 7: Sedoheptulose 7-phosphate + D-Glyceraldehyde 3-phosphate <=> D-Erythrose 4-phosphate + D-Fructose 6-phosphate. Reaction R08575 (fsa), as in step 2 of module M00007.
Step 8: D-Erythrose 4-phosphate + D-Xylulose 5-phosphate <=> D-Fructose 6-phosphate + D-Glyceraldehyde 3-phosphate. Reaction R01067 (tkt, FPZ08_12220, FPZ08_12225), as in step 1 of module M00007.
Step 9: D-Fructose 6-phosphate <=> alpha-D-Glucose 6-phosphate. alpha-D-Glucose 6-phosphate <=> D-Fructose 6-phosphate (R13199, EC 5.3.1.9). Catalysed by glucose-6-phosphate isomerase: FPZ08_04705.
Step 10: alpha-D-Glucose 6-phosphate <=> beta-D-Glucose 6-phosphate (R02739, EC 5.3.1.9). Catalysed by glucose-6-phosphate isomerase: FPZ08_04705.

[Further reactions]
  D-Fructose 1,6-bisphosphate <=> D-Glyceraldehyde 3-phosphate. D-Fructose 1,6-bisphosphate <=> Glycerone phosphate + D-Glyceraldehyde 3-phosphate (R01068, EC 4.1.2.13). Catalysed by fructose-bisphosphate aldolase, class I: FPZ08_11960.
  D-Ribose 5-phosphate <=> 5-Phospho-alpha-D-ribose 1-diphosphate. ATP + D-Ribose 5-phosphate <=> AMP + 5-Phospho-alpha-D-ribose 1-diphosphate (R01049, EC 2.7.6.1). Catalysed by ribose-phosphate pyrophosphokinase: FPZ08_10090.
  2-Dehydro-3-deoxy-D-gluconate => 2-Dehydro-3-deoxy-6-phospho-D-gluconate. ATP + 2-Dehydro-3-deoxy-D-gluconate <=> ADP + 2-Dehydro-3-deoxy-6-phospho-D-gluconate (R01541, EC 2.7.1.45). Catalysed by 2-dehydro-3-deoxygluconokinase: FPZ08_21170.
  D-Fructose 1,6-bisphosphate => D-Fructose 6-phosphate. D-Fructose 1,6-bisphosphate + H2O <=> D-Fructose 6-phosphate + Orthophosphate (R00762, EC 3.1.3.11). Catalysed by fructose-1,6-bisphosphatase I: FPZ08_02485; fructose-1,6-bisphosphatase II / sedoheptulose-1,7-bisphosphatase: glpX (FPZ08_04155).
  alpha-D-Glucose 6-phosphate <=> beta-D-Fructose 6-phosphate (R02740, EC 5.3.1.9). Catalysed by glucose-6-phosphate isomerase: FPZ08_04705.
  D-Gluconic acid => 6-Phospho-D-gluconate. ATP + D-Gluconic acid <=> ADP + 6-Phospho-D-gluconate (R01737, EC 2.7.1.12). Catalysed by gluconokinase: FPZ08_07615.
  D-Gluconic acid => 2-Keto-D-gluconic acid. D-Gluconic acid + FAD <=> 2-Keto-D-gluconic acid + FADH2 (R01741, EC 1.1.99.3). Catalysed by gluconate 2-dehydrogenase alpha chain: FPZ08_19865.
  D-Glycerate => 2-Phospho-D-glycerate. D-Glycerate + ATP <=> 2-Phospho-D-glycerate + ADP (R08572, EC 2.7.1.165). Catalysed by glycerate 2-kinase: FPZ08_18245.
  D-Glucono-1,5-lactone => D-Gluconic acid. D-Glucono-1,5-lactone + H2O <=> D-Gluconic acid (R01519, EC 3.1.1.17). Catalysed by gluconolactonase: FPZ08_12820.
  D-Ribose <=> D-Ribose 5-phosphate. ATP + D-Ribose <=> ADP + D-Ribose 5-phosphate (R01051, EC 2.7.1.15). Catalysed by ribokinase: FPZ08_17230.
  alpha-D-Ribose 1-phosphate <=> D-Ribose 5-phosphate (R01057, EC 5.4.2.2, 5.4.2.7). Catalysed by phosphoglucomutase: FPZ08_09665; phosphopentomutase: FPZ08_20875.
  2-Deoxy-D-ribose 1-phosphate <=> 2-Deoxy-D-ribose 5-phosphate (R02749, EC 5.4.2.7). Catalysed by phosphopentomutase: FPZ08_20875.
  2-Deoxy-D-ribose 5-phosphate <=> D-Glyceraldehyde 3-phosphate. 2-Deoxy-D-ribose 5-phosphate <=> D-Glyceraldehyde 3-phosphate + Acetaldehyde (R01066, EC 4.1.2.4). Catalysed by deoxyribose-phosphate aldolase: deoC (FPZ08_20860).
  Deoxyribose <=> 2-Deoxy-D-ribose 5-phosphate. 2-Deoxy-D-ribose 5-phosphate + ADP <=> Deoxyribose + ATP (R02750, EC 2.7.1.15). Catalysed by ribokinase: FPZ08_17230.
  D-Glucose => D-Glucono-1,5-lactone. D-Glucose + Ubiquinone <=> D-Glucono-1,5-lactone + Ubiquinol (R06620, EC 1.1.5.2). Catalysed by quinoprotein glucose dehydrogenase: FPZ08_03175, FPZ08_07880.
  D-Ribose 1,5-bisphosphate => 5-Phospho-alpha-D-ribose 1-diphosphate. D-Ribose 1,5-bisphosphate + ATP <=> 5-Phospho-alpha-D-ribose 1-diphosphate + ADP (R06836, EC 2.7.4.23). Catalysed by ribose 1,5-bisphosphokinase: phnN (FPZ08_01505), phnN (FPZ08_18230).

[Modules complete in this genome]
  PRPP biosynthesis, ribose-5P => PRPP (M00005)
  Pentose phosphate pathway, non-oxidative phase, fructose-6P => ribose-5P (M00007)
